Glutathione biosynthesis in Trichoderma atroviride IMI 206040

Class: Sulfur metabolism. Proteins placed by automatic annotation (unreviewed entries).

Sub-pathway: glutathione from L-cysteine and L-glutamate
Step 1 of 2: glutamate--cysteine ligase (EC 6.3.2.2). Genes: TRIATDRAFT_286302 (G9P6V6)
  L-cysteine + L-glutamate + ATP = gamma-L-glutamyl-L-cysteine + ADP + phosphate + H(+) [RHEA:13285]
Step 2 of 2: glutathione synthase (EC 6.3.2.3). Genes: TRIATDRAFT_227652 (G9P4P3)
  gamma-L-glutamyl-L-cysteine + glycine + ATP = glutathione + ADP + phosphate + H(+) [RHEA:13557]

Not placed at a step:
Other members. Genes: TRIATDRAFT_127351 (G9P743)
